(R)-pantothenate biosynthesis in Massilia atriviolacea

Class: Cofactor biosynthesis. Proteins placed by automatic annotation (unreviewed entries).

Sub-pathway: (R)-pantoate from 3-methyl-2-oxobutanoate
Step 1 of 2: 3-methyl-2-oxobutanoate hydroxymethyltransferase (EC 2.1.2.11). Genes: panB (EJB06_29760, A0A430HD00)
  (6R)-5,10-methylene-5,6,7,8-tetrahydrofolate + 3-methyl-2-oxobutanoate + H2O = 2-dehydropantoate + (6S)-5,6,7,8-tetrahydrofolate [RHEA:11824]

Sub-pathway: (R)-pantothenate from (R)-pantoate and beta-alanine
Step 1 of 1: pantoate--beta-alanine ligase (AMP-forming) (EC 6.3.2.1). Genes: panC (EJB06_16870, A0A430HKC2)
  (R)-pantoate + beta-alanine + ATP = (R)-pantothenate + AMP + diphosphate + H(+) [RHEA:10912]
